7,8-dihydroneopterin triphosphate biosynthesis in Oxalicibacterium solurbis

Class: Cofactor biosynthesis. Proteins placed by automatic annotation (unreviewed entries).

Sub-pathway: 7,8-dihydroneopterin triphosphate from GTP
Step 1 of 1: GTP cyclohydrolase I (EC 3.5.4.16). Genes: folE2 (GCM10011430_25980, A0A8J3B5V5)
  GTP + H2O = 7,8-dihydroneopterin 3'-triphosphate + formate + H(+) [RHEA:17473]
